Target: Cstf2
Organism: Mus musculus (translated from human by orthology)
Identifier: Q8BIQ5
Protein name: Cleavage stimulation factor subunit 2

Regulation collected from pathway and interaction resources:
- Sympk (Symplekin) activates Cstf2 [HINT, HPRD, SPIKE; PMID 10669729, 33961781, 21896654, 16713569]
- Atm (Serine-protein kinase ATM) acts on Cstf2 [SPIKE; PMID 17525332]
- Pcf11 (Pre-mRNA cleavage complex 2 protein Pcf11) activates Cstf2 [SPIKE, Wang; PMID 16713569]
- Signalling regulators without a cited paper, each activates Cstf2: Cpsf7, Nudt21 [Wang]
- E2f4 (Transcription factor E2F4) regulates transcription of Cstf2 [HTRIdb; PMID 17531812]
- Esr1 (Estrogen receptor) regulates transcription of Cstf2 [HTRIdb; PMID 18414489]
- Binding partners, no direction known: Bard1 [HINT, IntAct; PMID 10477523, 20379136]; Chd3 [HPRD, SPIKE; PMID 16169070, 16713569]; Cstf3 [HINT, HPRD, SPIKE, Wang; PMID 10669729, 35177536, 16713569]; Ddx1 [BioGRID, HPRD, SPIKE; PMID 11598190, 16713569]; Ech1 [HPRD, SPIKE; PMID 16169070, 16713569]; Eef1g [HPRD, SPIKE; PMID 16169070, 16713569]; Elp1 [HPRD, InnateDB, SPIKE; PMID 16169070, 16713569]; Erg28 [HPRD, SPIKE; PMID 16169070, 16713569]; Fez1 [HPRD, SPIKE; PMID 16169070, 16713569]; Hgs [HuRI, IntAct; PMID 25416956, 32296183]; Immt [HPRD, SPIKE; PMID 16169070, 16713569]; Kat5 [HPRD, SPIKE; PMID 16169070, 16713569]; Sub1 [HPRD, SPIKE; PMID 11389848, 17145710]; Tfg [HuRI, IntAct; PMID 25416956, 32296183]; Ubqln1 [HPRD, HuRI, IntAct, SPIKE; PMID 16189514, 25416956, 32296183, 16713569]; Ubqln4 [HPRD, SPIKE; PMID 16713569]